Protein modification > acetylation > NatC N-terminal acetylase complex
Asparagus officinalis, MapMan bin assignment (PLAZA 5.0)

Identifier: 18.2.3
Parent bin: Protein modification > acetylation
Child terms with annotated genes: Protein modification > acetylation > NatC N-terminal acetylase complex > auxiliary component NAA35 (1)

Protein modification > acetylation > NatC N-terminal acetylase complex > auxiliary component NAA35 (1):
- evm.TU.AsparagusV1_08.1552.V1.1
